Ubiquinone biosynthesis in Paracrocinitomix mangrovi GM2-3-6-6

Genome GCF_019740355.2 (Bacteroidota); 5 of 9 orthologous groups present.

- UbiA, 4-hydroxybenzoate polyprenyltransferase (COG0382; EC 2.5.1.39): K6119_RS17140 (WP_221833646.1, 338 aa)
- UbiH, 2-polyprenyl-6-methoxyphenol hydroxylase (COG0654; EC 1.14.13.240): K6119_RS02985 (WP_221833812.1, 438 aa), K6119_RS03175 (WP_221833769.1, 377 aa), K6119_RS04385 (WP_221835735.1, 513 aa), K6119_RS11775 (WP_221831925.1, 447 aa)
- AarF, Probable protein kinase of UbiI (COG0661): K6119_RS06420 (WP_237828114.1, 543 aa), K6119_RS12740 (WP_221832263.1, 542 aa)
- UbiG, 2-polyprenyl-6-hydroxyphenol methylase (COG2227; EC 2.1.1.222): K6119_RS04525 (WP_221835789.1, 293 aa), K6119_RS05525 (WP_221836281.1, 242 aa), K6119_RS17360 (WP_221835158.1, 235 aa)
- COQ4, Ubiquinone biosynthesis protein COQ4 (COG5031; EC 4.1.1.130): K6119_RS17100 (WP_221833636.1, 167 aa)
Not found in this genome: UbiC (COG3161), UbiD (COG0043), UbiX (COG0163), COQ7 (COG2941)
